# Toluene degradation - Halomonas qinghailakensis
KEGG pathway hqn00623
Organism: Halomonas qinghailakensis (Prokaryotes > Bacteria > other Gammaproteobacteria > Halomonas)
The steps and any description are KEGG's general ones. This genome's genes are matched to them by orthology.
Only part of this genome's gene assignments is listed here.
Class: Metabolism > Xenobiotics biodegradation and metabolism

[Reactions]
* 4-Methylcatechol => 3-Methyl-cis,cis-hexadienedioate. 4-Methylcatechol + Oxygen <=> 3-Methyl-cis,cis-hexadienedioate (R05299, EC 1.13.11.1). Catalysed by catechol 1,2-dioxygenase: catA (M0220_10055).
